Sec pathway in Verrucomicrobium spinosum DSM 4136 JCM 18804

Genome GCF_000172155.1 (Verrucomicrobiota); 7 of 9 orthologous groups present.

- SecA, Preprotein translocase subunit SecA (COG0653): VSP_RS12390 (WP_009960958.1, 1065 aa), VSP_RS34220 (WP_009959580.1, 616 aa)
- SecE, Preprotein translocase subunit SecE (COG0690): VSP_RS40585 (WP_038172755.1, 70 aa)
- SecG, Protein translocase subunit SecG (COG1314): VSP_RS43580 (WP_009959155.1, 193 aa)
- SecY, Preprotein translocase subunit SecY (COG0201): VSP_RS22490 (WP_009963513.1, 501 aa)
- Srp, Signal recognition particle GTPase Srp/Ffh (COG0541): VSP_RS15240 (WP_009961691.1, 479 aa)
- FtsY, Signal recognition particle GTPase FtsY (COG0552): VSP_RS16845 (WP_009962129.1, 281 aa)
- YidC, Membrane protein insertase Oxa1/YidC/SpoIIIJ (COG0706): VSP_RS07710 (WP_009959826.1, 618 aa)
Not found in this genome: SecB (COG1952), Oxa1 (COG1422)
